# Protein modification > phosphorylation > TKL protein kinase superfamily > receptor-like protein kinase (RLCK-Os)

Organism: Calamus simplicifolius
Source: MapMan bin assignment (PLAZA 5.0)

Genes assigned to this bin (8):
CALSI_Maker00016282, CALSI_Maker00030948, CALSI_Maker00030960, CALSI_Maker00030962, CALSI_Maker00030969, CALSI_Maker00030972, CALSI_Maker00030974, CALSI_Maker00037838

Identifier: 18.4.1.45
Parent bin: Protein modification > phosphorylation > TKL protein kinase superfamily
